# Hemifacial Spasm

Organism: Mus musculus
Source: Rat Genome Database disease ontology annotations
Evidence codes: ISO sequence orthology

Recurrent clonic contraction of facial muscles, restricted to one side. It may occur as a manifestation of compressive lesions involving the seventh cranial nerve (FACIAL NERVE DISEASES), during recovery from BELL PALSY, or in association with other disorders. (From Adams et al., Principles of Neurology, 6th ed, p1378)

Genes annotated directly (1):
- Il6 (interleukin 6): ISO PMID:30684712

Identifier: DOID:9006607
Synonyms: Hemifacial Myokymia; Hemifacial Spasms; Unilateral Facial Spasm; Unilateral Facial Spasms
Parent terms: is a mouth disease; is a Spasm
